Organism: Papaver somniferum. Proteins placed by automatic annotation (unreviewed entries).

Sub-pathway: isopentenyl diphosphate from 1-deoxy-D-xylulose 5-phosphate
Step 4 of 6: 2-C-methyl-D-erythritol 2,4-cyclodiphosphate synthase (EC 4.6.1.12). Genes: C5167_047917 (A0A4Y7KGF1)
  4-CDP-2-C-methyl-D-erythritol 2-phosphate = 2-C-methyl-D-erythritol 2,4-cyclic diphosphate + CMP [RHEA:23864]

Not placed at a step:
Other members. Genes: C5167_017470 (A0A4Y7IJI1)

Pathway: isopentenyl diphosphate biosynthesis via DXP pathway (isoprenoid biosynthesis) in Papaver somniferum.
